Organism: Sediminihaliea albiluteola. Proteins placed by automatic annotation (unreviewed entries).

Sub-pathway: 2-oxobutanoate from L-threonine
Step 1 of 1: threonine ammonia-lyase (EC 4.3.1.19). Genes: ilvA (H2508_10485, A0A7W2TX20)
  L-threonine = 2-oxobutanoate + NH4(+) [RHEA:22108]

Sub-pathway: L-isoleucine from 2-oxobutanoate
Step 1 of 4: acetolactate synthase (EC 2.2.1.6). Genes: H2508_14500 (A0A7W2TYI9), ilvN (H2508_14505, A0A7W2TYJ0), ilvB (H2508_02580, A0A7W2YJ74)
  2 pyruvate + H(+) = (2S)-2-acetolactate + CO2 [RHEA:25249]
Step 2 of 4: ketol-acid reductoisomerase (NADP(+)) (EC 1.1.1.86); ketol-acid reductoisomerase [NAD(P)(+)] (EC 1.1.1.383). Genes: ilvC (H2508_14785, A0A7W2YLG6)
  (2R)-2,3-dihydroxy-3-methylbutanoate + NADP(+) = (2S)-2-acetolactate + NADPH + H(+) [RHEA:22068]
  (2R,3R)-2,3-dihydroxy-3-methylpentanoate + NADP(+) = (S)-2-ethyl-2-hydroxy-3-oxobutanoate + NADPH + H(+) [RHEA:13493]
Step 3 of 4: dihydroxy-acid dehydratase (EC 4.2.1.9). Genes: ilvD (H2508_11985, A0A7W2TXN4)
  (2R)-2,3-dihydroxy-3-methylbutanoate = 3-methyl-2-oxobutanoate + H2O [RHEA:24809]
  (2R,3R)-2,3-dihydroxy-3-methylpentanoate = (S)-3-methyl-2-oxopentanoate + H2O [RHEA:27694]
Step 4 of 4: branched-chain-amino-acid transaminase (EC 2.6.1.42). Genes: H2508_14530 (A0A7W2TYX8)
  L-valine + 2-oxoglutarate = 3-methyl-2-oxobutanoate + L-glutamate [RHEA:24813]
  L-leucine + 2-oxoglutarate = 4-methyl-2-oxopentanoate + L-glutamate [RHEA:18321]
  L-isoleucine + 2-oxoglutarate = (S)-3-methyl-2-oxopentanoate + L-glutamate [RHEA:24801]

Pathway: L-isoleucine biosynthesis (amino-acid biosynthesis) in Sediminihaliea albiluteola.
